LOC103854392 targets
Brassica rapa, PlantRegMap

Genes with the motif in their promoter (545):
LOC103871854, LOC103871458, LOC103850285, LOC103870342, LOC103852025, LOC103867916, LOC103872955, LOC103829041, LOC103845752, LOC103850896, LOC103844992, LOC103872187, LOC103844959, LOC103871047, LOC103853540, LOC103850998, LOC103837086, LOC103834053, LOC103835005, LOC103862513, LOC103867508, LOC103844114, LOC103844793, LOC103848563, LOC103863999,
LOC103856009, LOC103866281, LOC103830071, LOC103856689, LOC103840630, LOC103862768, LOC103829061, LOC103845163, LOC103870183, LOC103871842, LOC103846238, LOC103842104, LOC103829590, LOC103857602, LOC103864151, LOC103866045, LOC103831424, LOC103862406, LOC103847539, LOC103864562, LOC103840340, LOC103828418, LOC103837545, LOC103829195, LOC103867898,
LOC103854686, LOC103833137, LOC103837773, LOC103835647, LOC103852747, LOC103831433, LOC103861942, LOC103832472, LOC103871841, LOC103830672, LOC103851905, LOC103845386, LOC103835217, LOC103868122, LOC103859171, LOC103844759, LOC103827787, LOC103834449, LOC103870261, TRNAK-UUU, LOC103852376, LOC103852652, LOC103869375, LOC103831251, LOC103869540,
LOC103846183, LOC103828323, LOC103834051, LOC103864041, LOC103868518, LOC103840206, LOC103846075, LOC103845982, LOC103836965, LOC103855378, LOC103872510, LOC103873857, LOC103843104, LOC103873689, LOC103860850, LOC103827600, LOC103862466, LOC103871141, LOC103837893, LOC103832158, LOC103833626, LOC103864814, LOC103838473, LOC103846974, LOC103828088,
LOC103842566, LOC103874638, LOC103832823, TRNAF-GAA, LOC103833447, LOC103866394, LOC103860495, LOC103846501, LOC103847066, TRNAQ-CUG, LOC103837818, LOC103871371, LOC103874389, LOC103837308, LOC103841850, LOC103862585, LOC103847358, LOC103864595, LOC103862358, LOC103864291, LOC103828903, LOC103853578, LOC103867078, LOC103858356, LOC103874275,
LOC103855900, LOC103840866, LOC103849547, LOC103857812, LOC103861878, LOC103862457, LOC103844122, LOC103833770, LOC103872631, LOC103864977, LOC103827618, LOC103836420, LOC103840022, LOC103829538, LOC103863485, LOC103864698, LOC103866780, LOC103842601, TRNAP-UGG, LOC103841402, LOC103859506, LOC103847219, LOC103862139, LOC103853921, LOC103847432,
LOC103861764, LOC103875120, LOC103853420, LOC103839916, LOC103847492, LOC103843682, LOC103831062, LOC103835585, LOC103842959, LOC103862769, LOC103860758, LOC103844637, LOC103862969, LOC103832084, LOC103849488, LOC103871873, LOC103871373, LOC103828541, LOC103839851, LOC103834611, LOC103862573, LOC103864238, LOC103845507, LOC103870262, LOC103849931,
LOC103834752, LOC103843565, LOC103830584, LOC103848097, LOC103871816, LOC103835157, LOC103854350, LOC103867311, LOC103854775, LOC103852735, LOC103851108, LOC103836690, LOC103837255, LOC103851381, LOC103844613, LOC103841401, LOC103870622, LOC103842280, LOC103865762, LOC103866664, LOC103874636, LOC103839924, LOC103870521, LOC103848617, LOC103832876,
LOC103869611, LOC103837966, LOC103860751, LOC103864290, LOC103869716, LOC103834833, LOC103858975, LOC103867433, LOC103871046, LOC103861797, LOC103870830, LOC103867354, LOC103852059, LOC103857510, LOC103833161, LOC103844812, LOC103840895, TRNAD-GUC, LOC103834889, LOC103866127, LOC103835196, LOC103860788, LOC103848142, LOC103837310, LOC103846609,
LOC103856623, LOC103832180, TRNAS-AGA, LOC103865052, LOC103864241, LOC103873244, LOC103839949, LOC103839205, LOC103829778, LOC103842311, LOC103851992, LOC103859112, LOC103863168, LOC103829102, LOC103847941, LOC103855236, LOC103841671, LOC103856993, LOC103853515, LOC103865514, LOC103850905, LOC103853807, LOC103866236, LOC103860987, LOC103839310,
LOC103836049, LOC103857610, LOC103865585, LOC103867206, LOC103833942, LOC103866897, LOC103835333, LOC103830378, LOC103873254, LOC103874948, LOC103852622, LOC103840660, LOC103866973, LOC103864662, LOC103830472, LOC103845747, LOC103841133, LOC103872503, LOC103869238, LOC103841619, LOC103845633, LOC103866914, LOC103833824, LOC103845751, LOC103847484,
LOC103833172, LOC103846126, LOC103860700, LOC103846431, LOC103851468, LOC103867182, TRNAT-UGU, LOC103864312, LOC103872550, LOC103851928, LOC103855888, LOC103854276, LOC103852394, LOC103841176, LOC103858545, LOC103841184, TRNAW-CCA, LOC103829665, LOC103834081, LOC103866846, LOC103869084, LOC103857675, LOC103852312, LOC103847748, LOC103858824,
LOC103846610, LOC103829367, LOC103865073, LOC103869301, LOC103832970, LOC103840142, LOC103842502, LOC103854864, LOC103852749, LOC103866126, LOC103829446, LOC103843976, LOC103845634, LOC103832784, LOC103865997, LOC103846658, LOC103851213, LOC103829201, LOC103830179, LOC103852868, LOC103851942, LOC103868522, LOC103868514, LOC103866587, LOC103849843,
LOC103864350, LOC103858571, LOC103845990, LOC103852902, LOC103832391, LOC103855725, LOC103852134, LOC103836369, LOC103830057, LOC103839656, LOC103866608, LOC103871927, LOC103843024, LOC103874795, LOC103855889, LOC103841269, LOC103852154, LOC103867419, LOC103831054, LOC103855041, LOC103831833, LOC103837685, LOC103834684, LOC103829005, LOC103869109,
LOC103869090, LOC103873788, LOC103871702, LOC103831455, LOC103867660, LOC103828272, LOC103837407, LOC103861871, LOC103840973, LOC103828229, LOC103873107, LOC103833114, LOC103838831, LOC103851130, LOC103846753, LOC103832860, LOC103844705, LOC103840606, LOC103843510, LOC103832036, LOC103835757, LOC103851438, LOC103853063, LOC103863354, LOC103871840,
LOC103850262, LOC103846659, LOC103854109, LOC103853981, LOC103832901, LOC103864664, LOC103860413, LOC103863122, LOC103840672, LOC103828389, LOC103865257, LOC103833423, LOC103841930, LOC103864974, LOC103836017, LOC103837039, LOC103833226, LOC103863182, LOC103835452, LOC103829844, LOC103874256, LOC103869727, LOC103855469, LOC103861226, LOC103853214,
LOC103869992, LOC103849665, LOC103859165, LOC103844244, LOC103829304, LOC103847098, LOC103846207, LOC103866088, LOC103854175, LOC103842290, LOC103860189, LOC103832266, LOC103829732, LOC103841672, LOC103843771, LOC103827596, LOC103865005, LOC103856068, LOC103830445, LOC103866899, LOC103862757, LOC103844851, LOC103837994, TRNAL-UAG, LOC103835808,
LOC103858139, LOC103850261, LOC103834940, LOC103838395, LOC103827789, LOC103852562, LOC103873405, LOC103863294, LOC103851704, LOC103856608, LOC103831933, LOC103836677, LOC103869689, LOC103872219, LOC103853919, LOC103864597, LOC103830161, LOC103867674, LOC103841386, LOC103851181, LOC103862644, LOC103867776, LOC103868637, LOC103875220, LOC103845325,
LOC103829200, LOC103828276, LOC103847738, LOC103841091, LOC103868997, LOC103842564, LOC103866461, LOC103841889, LOC103827719, LOC103854845, LOC103854079, LOC103842154, LOC103844295, LOC103831346, LOC103854861, LOC103845294, LOC103845144, LOC103864840, LOC103863784, LOC103830743, LOC103854091, LOC103860295, LOC103851138, LOC103874944, LOC103870773,
LOC103835165, LOC103835004, LOC103835080, LOC103833814, LOC103834295, LOC103875377, LOC103834725, LOC103844948, LOC103852997, LOC103833290, LOC103837531, LOC103872504, LOC103860281, LOC103862307, LOC103871880, LOC103852240, LOC103827617, LOC103844095, LOC103861947, LOC103852651, LOC103827569, LOC103835130, LOC103864103, LOC103829845, LOC103853710,
LOC103835195, LOC103854607, LOC103838131, LOC103837251, LOC103863915, LOC103842198, LOC103831145, LOC103864725, LOC103853291, LOC103868250, LOC103851553, LOC103854180, LOC103845075, LOC103840036, LOC103865346, LOC103855505, TRNAP-AGG, LOC103830849, LOC103834440, LOC103852471, LOC103849546, LOC103843202, LOC103845505, LOC103828505, LOC103855895,
LOC103835483, LOC103834858, LOC103857209, LOC103842299, LOC103827873, LOC103845942, LOC103858214, LOC103874958, LOC103851319, LOC103860176, LOC103853797, LOC103849487, LOC103864679, LOC103831411, LOC103830253, LOC103865339, LOC103842978, LOC103843978, LOC103857786, LOC103849722
